Glycolysis in Eubacterium oxidoreducens

Class: Carbohydrate degradation. Proteins placed by automatic annotation (unreviewed entries).

Sub-pathway: D-glyceraldehyde 3-phosphate and glycerone phosphate from D-glucose
Step 2 of 4: glucose-6-phosphate isomerase (EC 5.3.1.9). Genes: pgi (SAMN02910417_00081, A0A1G6A056)
  alpha-D-glucose 6-phosphate = beta-D-fructose 6-phosphate [RHEA:11816]
Step 3 of 4: 6-phosphofructokinase (EC 2.7.1.11). Genes: pfkA (SAMN02910417_00563, A0A1G6AGH4)
  beta-D-fructose 6-phosphate + ATP = beta-D-fructose 1,6-bisphosphate + ADP + H(+) [RHEA:16109]

Sub-pathway: D-glyceraldehyde 3-phosphate from glycerone phosphate
Step 1 of 1: triose-phosphate isomerase (EC 5.3.1.1). Genes: tpiA (SAMN02910417_01237, A0A1G6B6F6)
  D-glyceraldehyde 3-phosphate = dihydroxyacetone phosphate [RHEA:18585]

Sub-pathway: pyruvate from D-glyceraldehyde 3-phosphate
Step 2 of 5: phosphoglycerate kinase (EC 2.7.2.3). Genes: pgk (SAMN02910417_01236, A0A1G6B6F5)
  (2R)-3-phosphoglycerate + ATP = (2R)-3-phospho-glyceroyl phosphate + ADP [RHEA:14801]
Step 3 of 5: phosphoglycerate mutase (2,3-diphosphoglycerate-dependent) (EC 5.4.2.11); phosphoglycerate mutase (2,3-diphosphoglycerate-independent) (EC 5.4.2.12). Genes: gpmI (SAMN02910417_01239, A0A1G6B6K1)
  (2R)-2-phosphoglycerate = (2R)-3-phosphoglycerate [RHEA:15901]
Step 5 of 5: pyruvate kinase (EC 2.7.1.40). Genes: SAMN02910417_00455 (A0A1G6AEF1)
  pyruvate + ATP = phosphoenolpyruvate + ADP + H(+) [RHEA:18157]
